Ascorbate and aldarate metabolism - Leptidea sinapis (Wood White)
KEGG pathway lsin00053
Organism: Leptidea sinapis (Wood White) (Eukaryotes > Animals > Insects > Lepidoptera)
Derived from the reference map by orthology, which does not show that the pathway is active here.
Class: Metabolism > Carbohydrate metabolism

Ascorbate biosynthesis, animals, glucose-1P => ascorbate (module M00129, partly present):
(1) D-Glucose 1-phosphate => UDP-glucose. UTP + D-Glucose 1-phosphate <=> Diphosphate + UDP-glucose (R00289, EC 2.7.7.9). Catalysed by UTP--glucose-1-phosphate uridylyltransferase: UGP (126975617).
(2) UDP-glucose => UDP-glucuronate. UDP-glucose + H2O + 2 NAD+ <=> UDP-glucuronate + 2 NADH + 2 H+ (R00286, EC 1.1.1.22). Catalysed by UDPglucose 6-dehydrogenase: sgl (126973321).
(3) UDP-glucuronate <=> beta-D-Glucuronoside. UDP-glucuronate + ROH <=> UDP + beta-D-Glucuronoside (R01383, EC 2.4.1.17). Catalysed by glucuronosyltransferase: 126966267, UGT47A1 (126967447), 126967982, 126967986, 126967988, 126968127, Ugt2 (126972539), 126973320, 126973390, 126973391, 126973408, 126973565, 126973881, UGT44A1 (126974090), 126974091, 126974092, UGT42A1 (126974093), 126974094, 126975449, 126975612, 126975618, 126976366, 126976367, 126977393, 126977394, 126977837, 126978685, 126978692, 126978699, 126978705, 126978711, 126978725, 126978739, 126978749, 126978782, 126978791, 126978799, 126978830, 126978916, 126979013, 126979349, 126979350.
(4) beta-D-Glucuronoside => D-Glucuronate. H2O + beta-D-Glucuronoside <=> D-Glucuronate + Alcohol (R01478, EC 3.2.1.31). Catalysed by beta-glucuronidase: 126975938.
(5) D-Glucuronate <=> L-Gulonate. L-Gulonate + NADP+ <=> D-Glucuronate + NADPH + H+ (R01481, EC 1.1.1.2). Catalysed by alcohol dehydrogenase (NADP+): 126967451, 126967452.
(6) L-Gulonate <=> L-Gulono-1,4-lactone. L-Gulono-1,4-lactone + H2O <=> L-Gulonate (R02933, EC 3.1.1.17). Catalysed by gluconolactonase: 126970528, 126970588.
(7) L-Gulono-1,4-lactone => Ascorbate. Reaction R03184 then R00647 or R10053. No gene is listed for this step.

Further reactions:
* myo-Inositol => D-Glucuronate. myo-Inositol + Oxygen <=> D-Glucuronate + H2O (R01184, EC 1.13.99.1). Catalysed by inositol oxygenase: 126967783, 126967788.
* UDP-glucuronate => D-Glucuronate. UDP-glucuronate + H2O <=> UDP + D-Glucuronate (R08615, EC 2.4.1.17). Catalysed by glucuronosyltransferase: 126966267, UGT47A1, 126967982, 126967986, 126967988, 126968127, Ugt2, 126973320, 126973390, 126973391, 126973408, 126973565, 126973881, UGT44A1, 126974091, 126974092, UGT42A1, 126974094, 126975449, 126975612, 126975618, 126976366, 126976367, 126977393, 126977394, 126977837, 126978685, 126978692, 126978699, 126978705, 126978711, 126978725, 126978739, 126978749, 126978782, 126978791, 126978799, 126978830, 126978916, 126979013, 126979349, 126979350.
* D-Glucuronolactone <=> D-Glucarate. D-Glucuronolactone + NAD+ + 2 H2O <=> D-Glucarate + NADH + H+ (R02957, EC 1.2.1.3). Catalysed by aldehyde dehydrogenase (NAD+): 126965518, Aldh (126967978); aldehyde dehydrogenase family 7 member A1: Aldh7A1 (126969069).
* 2,5-Dioxopentanoate <=> 2-Oxoglutarate. 2,5-Dioxopentanoate + NADP+ + H2O <=> 2-Oxoglutarate + NADPH + H+ (R00264, EC 1.2.1.3). Catalysed by aldehyde dehydrogenase (NAD+): 126965518, Aldh.
